Toluene degradation - Streptomyces glaucescens
KEGG pathway sgu00623
Organism: Streptomyces glaucescens (Prokaryotes > Bacteria > Actinomycetota > Streptomyces)
Derived from the reference map by orthology, which does not show that the pathway is active here.
Class: Metabolism > Xenobiotics biodegradation and metabolism

Reactions:
Benzaldehyde => Benzoate. Benzaldehyde + NAD+ + H2O <=> Benzoate + NADH + H+ (R01419, EC 1.2.1.28). Catalysed by benzaldehyde dehydrogenase (NAD): SGLAU_07175.
3-Hydroxybenzaldehyde => 3-Hydroxybenzoate. 3-Hydroxybenzaldehyde + NAD+ + H2O <=> 3-Hydroxybenzoate + NADH + H+ (R07667, EC 1.2.1.28). Catalysed by benzaldehyde dehydrogenase (NAD): SGLAU_07175.
4-Cresol => 4-Hydroxybenzaldehyde. 4-Cresol + 4 Oxidized azurin + H2O <=> 4-Hydroxybenzaldehyde + 4 Reduced azurin + 4 H+ (R02675, EC 1.17.9.1). Catalysed by 4-cresol dehydrogenase (hydroxylating) flavoprotein subunit: SGLAU_25455.
4-Hydroxybenzaldehyde => 4-Hydroxybenzoate. 4-Hydroxybenzaldehyde + NAD+ + H2O <=> 4-Hydroxybenzoate + NADH + H+ (R01293, EC 1.2.1.28). Catalysed by benzaldehyde dehydrogenase (NAD): SGLAU_07175.
3-Chloro-2-methyldienelactone => 3-Chloro-2-methylmaleylacetate. 3-Chloro-2-methyldienelactone + H2O <=> 3-Chloro-2-methylmaleylacetate (R09220, EC 3.1.1.45). Catalysed by carboxymethylenebutenolidase: SGLAU_02435.
2-Chloro-5-methyl-cis-dienelactone => 2-Chloro-5-methylmaleylacetate. 2-Chloro-5-methyl-cis-dienelactone + H2O <=> 2-Chloro-5-methylmaleylacetate (R09222, EC 3.1.1.45). Catalysed by carboxymethylenebutenolidase: SGLAU_02435.
2,4-Dimethylphenol => 4-Hydroxy-3-methylbenzaldehyde. 2,4-Dimethylphenol + 4 Oxidized azurin + H2O <=> 4-Hydroxy-3-methylbenzaldehyde + 4 Reduced azurin + 4 H+ (R11194, EC 1.17.9.1). Catalysed by 4-cresol dehydrogenase (hydroxylating) flavoprotein subunit: SGLAU_25455.
